Organism: Rhodopirellula europaea 6C. Proteins placed by automatic annotation (unreviewed entries).

Sub-pathway: isopentenyl diphosphate from 1-deoxy-D-xylulose 5-phosphate
Step 1 of 6: 1-deoxy-D-xylulose-5-phosphate reductoisomerase (EC 1.1.1.267). Genes: dxr (RE6C_00700, M2AN69)
  2-C-methyl-D-erythritol 4-phosphate + NADP(+) = 1-deoxy-D-xylulose 5-phosphate + NADPH + H(+) [RHEA:13717]
Step 2 of 6: 2-C-methyl-D-erythritol 4-phosphate cytidylyltransferase (EC 2.7.7.60). Genes: ispD (RE6C_05252, M2AWT2)
  2-C-methyl-D-erythritol 4-phosphate + CTP + H(+) = 4-CDP-2-C-methyl-D-erythritol + diphosphate [RHEA:13429]
Step 3 of 6: 4-(cytidine 5'-diphospho)-2-C-methyl-D-erythritol kinase (EC 2.7.1.148). Genes: ispE (RE6C_06120, M2A353)
  4-CDP-2-C-methyl-D-erythritol + ATP = 4-CDP-2-C-methyl-D-erythritol 2-phosphate + ADP + H(+) [RHEA:18437]
Step 4 of 6: 2-C-methyl-D-erythritol 2,4-cyclodiphosphate synthase (EC 4.6.1.12). Genes: ispF (RE6C_05113, M2ABR0)
  4-CDP-2-C-methyl-D-erythritol 2-phosphate = 2-C-methyl-D-erythritol 2,4-cyclic diphosphate + CMP [RHEA:23864]
Step 5 of 6: (E)-4-hydroxy-3-methylbut-2-enyl-diphosphate synthase (flavodoxin) (EC 1.17.7.3). Genes: ispG (RE6C_05856, M2AAC8)
  (2E)-4-hydroxy-3-methylbut-2-enyl diphosphate + oxidized [flavodoxin] + H2O + 2 H(+) = 2-C-methyl-D-erythritol 2,4-cyclic diphosphate + reduced [flavodoxin] [RHEA:43604]
Step 6 of 6: 4-hydroxy-3-methylbut-2-enyl diphosphate reductase (EC 1.17.7.4). Genes: ispH (RE6C_04013, M2A580)
  dimethylallyl diphosphate + 2 oxidized [2Fe-2S]-[ferredoxin] + H2O = (2E)-4-hydroxy-3-methylbut-2-enyl diphosphate + 2 reduced [2Fe-2S]-[ferredoxin] + 2 H(+) [RHEA:24825]
  isopentenyl diphosphate + 2 oxidized [2Fe-2S]-[ferredoxin] + H2O = (2E)-4-hydroxy-3-methylbut-2-enyl diphosphate + 2 reduced [2Fe-2S]-[ferredoxin] + 2 H(+) [RHEA:24488]

Pathway: isopentenyl diphosphate biosynthesis via DXP pathway (isoprenoid biosynthesis) in Rhodopirellula europaea 6C.
